# Aradu.M9L15 targets

Organism: Arachis duranensis
Source: PlantRegMap
Method: promoter motif matches that lie in conserved elements or pass the FunTFBS conservation filter

Targets with a functional binding site (FunTFBS) (8):
Aradu.3K1BX, Aradu.86TPZ, Aradu.8K0VW, Aradu.A7WR2, Aradu.EC62A, Aradu.IJ5EP, Aradu.KD2FK, Aradu.LD7BF

Targets with a motif in a conserved element (85):
Aradu.0HJ9G, Aradu.0KG04, Aradu.0S6C1, Aradu.1S19J, Aradu.22C6J, Aradu.25735, Aradu.2597P, Aradu.33E6H, Aradu.3T61M, Aradu.403SG, Aradu.49BX2, Aradu.4IC4Q, Aradu.4W183, Aradu.5G7H7, Aradu.5Z56U, Aradu.6B025, Aradu.72HG2, Aradu.768A8, Aradu.8669P, Aradu.989RR, Aradu.9A5U9, Aradu.9T6Y6, Aradu.A79DM, Aradu.AJ0ZM, Aradu.AR7XM,
Aradu.ASH01, Aradu.AUM7B, Aradu.B1CT2, Aradu.B99AB, Aradu.BF3MB, Aradu.CS9W1, Aradu.CV79M, Aradu.DGK5L, Aradu.E1GHD, Aradu.E8BQZ, Aradu.EGN0Q, Aradu.F7VPP, Aradu.G8TL9, Aradu.H4VPQ, Aradu.HB3PH, Aradu.HEK2S, Aradu.HJ587, Aradu.ID105, Aradu.IDL6T, Aradu.IM367, Aradu.K0SUT, Aradu.K19W1, Aradu.KVT1I, Aradu.KZY8I, Aradu.L14IE,
Aradu.LTB25, Aradu.LX2XH, Aradu.M9FCE, Aradu.MK3V6, Aradu.N24L5, Aradu.N35DA, Aradu.N4W3T, Aradu.N83I9, Aradu.NC5JV, Aradu.ND6J2, Aradu.NKJ9K, Aradu.NU4M5, Aradu.PE151, Aradu.Q3XX4, Aradu.Q8PZQ, Aradu.R24NX, Aradu.R9RNU, Aradu.RGQ6A, Aradu.SD4RL, Aradu.U5DG8, Aradu.U8ALB, Aradu.UIA0J, Aradu.UT5TU, Aradu.UX5R5, Aradu.VM05W,
Aradu.W3SRB, Aradu.W44WH, Aradu.X3GS1, Aradu.XCU05, Aradu.Y7SIX, Aradu.YPK4Q, Aradu.Z07JX, Aradu.Z0RM4, Aradu.ZI9CK, Aradu.ZY91A
